Organism: Bifidobacterium erythrocebi. Proteins placed by automatic annotation (unreviewed entries).

Sub-pathway: D-glyceraldehyde 3-phosphate and glycerone phosphate from D-glucose
Step 2 of 4: glucose-6-phosphate isomerase (EC 5.3.1.9). Genes: pgi (G1C98_0194, A0A7Y0ET11)
  alpha-D-glucose 6-phosphate = beta-D-fructose 6-phosphate [RHEA:11816]
Step 4 of 4: fructose-bisphosphate aldolase (EC 4.1.2.13). Genes: G1C98_1665 (A0A7Y0EV10)
  beta-D-fructose 1,6-bisphosphate = D-glyceraldehyde 3-phosphate + dihydroxyacetone phosphate [RHEA:14729]

Sub-pathway: D-glyceraldehyde 3-phosphate from glycerone phosphate
Step 1 of 1: triose-phosphate isomerase (EC 5.3.1.1). Genes: tpiA (G1C98_0784, A0A7Y0HUY1)
  D-glyceraldehyde 3-phosphate = dihydroxyacetone phosphate [RHEA:18585]

Sub-pathway: pyruvate from D-glyceraldehyde 3-phosphate
Step 2 of 5: phosphoglycerate kinase (EC 2.7.2.3). Genes: pgk (G1C98_0783, A0A7Y0HVB4)
  (2R)-3-phosphoglycerate + ATP = (2R)-3-phospho-glyceroyl phosphate + ADP [RHEA:14801]
Step 3 of 5: phosphoglycerate mutase (2,3-diphosphoglycerate-dependent) (EC 5.4.2.11); phosphoglycerate mutase (2,3-diphosphoglycerate-independent) (EC 5.4.2.12). Genes: gpmA (G1C98_1420, A0A7Y0EUL0)
  (2R)-2-phosphoglycerate = (2R)-3-phosphoglycerate [RHEA:15901]
Step 4 of 5: phosphopyruvate hydratase (EC 4.2.1.11). Genes: eno (G1C98_1170, A0A7Y0EU27)
  (2R)-2-phosphoglycerate = phosphoenolpyruvate + H2O [RHEA:10164]
Step 5 of 5: pyruvate kinase (EC 2.7.1.40). Genes: G1C98_1111 (A0A7Y0HTN4)
  pyruvate + ATP = phosphoenolpyruvate + ADP + H(+) [RHEA:18157]

Pathway: glycolysis (carbohydrate degradation) in Bifidobacterium erythrocebi.
